MapMan bin: Cell cycle > organelle machineries > DNA replication > RNA primer removal > mitochondrial exonuclease
Species: Ostreococcus lucimarinus
Database: MapMan bin assignment (Mercator4 X4, Ensembl Plants 39)
Identifier: 13.5.1.6.2
Parent bin: Cell cycle > organelle machineries > DNA replication > RNA primer removal

Genes assigned to this bin (1):
- OSTLU_5068 (hypothetical protein)
